Menaquinone biosynthesis in Lentibacillus cibarius

Class: Quinol/quinone metabolism. Proteins placed by automatic annotation (unreviewed entries).

Sub-pathway: menaquinol from 1,4-dihydroxy-2-naphthoate
Step 1 of 2: 1,4-dihydroxy-2-naphthoate polyprenyltransferase (EC 2.5.1.74). Genes: menA (FH966_15615, A0A549YMB2)
  an all-trans-polyprenyl diphosphate + 1,4-dihydroxy-2-naphthoate + H(+) = a 2-demethylmenaquinol + CO2 + diphosphate [RHEA:26478]
Step 2 of 2: demethylmenaquinone methyltransferase (EC 2.1.1.163). Genes: menG (FH966_13195, A0A549YL08)
  a 2-demethylmenaquinol + S-adenosyl-L-methionine = a menaquinol + S-adenosyl-L-homocysteine + H(+) [RHEA:42640]

Not placed at a step:
Member: o-succinylbenzoate synthase (EC 4.2.1.113). Genes: menC (FH966_10305, A0A549YJK1), menC (FH966_08235, A0A549YMX4)
  (1R,6R)-6-hydroxy-2-succinyl-cyclohexa-2,4-diene-1-carboxylate = 2-succinylbenzoate + H2O [RHEA:10196]
Member: o-succinylbenzoate--CoA ligase (EC 6.2.1.26). Genes: menE (FH966_15590, A0A549YMB4)
  2-succinylbenzoate + ATP + CoA = 2-succinylbenzoyl-CoA + AMP + diphosphate [RHEA:17009]
Member: isochorismate synthase (EC 5.4.4.2). Genes: menF (FH966_15610, A0A549YMA7)
  chorismate = isochorismate [RHEA:18985]
Member: 2-succinyl-5-enolpyruvyl-6-hydroxy-3-cyclohexene-1-carboxylic-acid synthase (EC 2.2.1.9). Genes: menD (FH966_15605, A0A549YME0)
  isochorismate + 2-oxoglutarate + H(+) = 5-enolpyruvoyl-6-hydroxy-2-succinyl-cyclohex-3-ene-1-carboxylate + CO2 [RHEA:25593]
Member: 2-succinyl-6-hydroxy-2,4-cyclohexadiene-1-carboxylate synthase (EC 4.2.99.20). Genes: menH (FH966_15600, A0A549YMB5)
  5-enolpyruvoyl-6-hydroxy-2-succinyl-cyclohex-3-ene-1-carboxylate = (1R,6R)-6-hydroxy-2-succinyl-cyclohexa-2,4-diene-1-carboxylate + pyruvate [RHEA:25597]
Member: 1,4-dihydroxy-2-naphthoyl-CoA synthase (EC 4.1.3.36). Genes: menB (FH966_15595, A0A549YMB7)
  2-succinylbenzoyl-CoA + H(+) = 1,4-dihydroxy-2-naphthoyl-CoA + H2O [RHEA:26562]
Other members. Genes: menA (FH966_16055, A0A549YMK8)
